Organism: Aspergillus nidulans FGSC A4. Proteins placed by automatic annotation (unreviewed entries).

Sub-pathway: (R)-lactate from methylglyoxal
Step 1 of 2: lactoylglutathione lyase (EC 4.4.1.5). Genes: ANIA_04174 (C8V4N8)
  (R)-S-lactoylglutathione = methylglyoxal + glutathione [RHEA:19069]
Step 2 of 2: hydroxyacylglutathione hydrolase (EC 3.1.2.6). Genes: ANIA_06840 (C8V2I1)
  an S-(2-hydroxyacyl)glutathione + H2O = a 2-hydroxy carboxylate + glutathione + H(+) [RHEA:21864]

Pathway: methylglyoxal degradation (secondary metabolite metabolism) in Aspergillus nidulans FGSC A4.
